Organism: Arabidopsis lyrata
Source: PlantRegMap
Method: promoter motif matches that lie in conserved elements or pass the FunTFBS conservation filter

Targets with a functional binding site (FunTFBS) (81):
317360 319178 319771 320032 320377 323005 326692 331130 332733 333453 339216 347817 355384 470110 471117 471118 471708 472374 472929 473510 474912 476353 476615 476856 476894
477207 477504 477828 477856 478190 478191 478250 478434 478556 480767 481239 481272 481819 481911 482282 482304 484672 484885 485693 486194 486331 486786 487314 487385 491262
491447 491919 495698 890225 894405 897649 898856 901342 903801 910787 921875 923932 930390 932494 933337 933986 934108 934717 935895 937512 937617 937942 938456 938754 939938
941077 941557 941935 950628 951815 952329

Targets with a motif in a conserved element (230):
313386 313733 315955 322350 322661 323916 323917 327595 328596 329010 329070 329563 331461 334493 336171 344080 344930 346169 348240 348439 348900 352566 353697 354732 355185
358443 358961 470256 470282 471432 471812 472165 472619 472644 472944 472987 473144 473609 473765 473816 473846 474180 474427 474437 475192 475340 475434 475557 475609 475676
475881 476072 476296 476564 476847 477046 477206 477320 477332 477546 478175 478694 478998 479323 479716 479893 480614 480667 480670 480948 481192 481220 481385 481693 482550
483473 483491 483854 483936 484193 484476 484948 485103 486026 486246 486780 487008 487097 487324 487657 487877 488106 488227 488543 488633 488949 489265 489305 489351 489360
489549 489780 489834 490234 490649 490823 490986 491387 491433 491508 491722 492046 492373 492418 492509 492716 492978 493077 493150 493302 493556 493564 493877 494417 494703
494855 494889 494931 495371 495568 496085 496321 496435 496934 497309 497327 888084 890114 890115 890208 890380 891726 892302 892780 896317 897454 897572 898066 900346 900966
900975 903887 904398 904675 905222 905549 907482 907863 910662 911600 912062 914165 916522 918482 918948 919314 920711 921218 921221 921440 921640 922992 923732 924110 925447
925557 925560 926124 926523 926527 926962 927565 927573 929600 929751 929753 930044 931003 931005 931098 931728 933458 933499 933679 933784 933921 934205 934384 934527 934773
934869 934930 935653 937360 938059 938640 938779 939699 940334 941859 943314 945158 945404 945737 946947 947029 947621 948245 950171 950172 950295 950465 950749 950854 950979
951352 951478 951486 951756 951906

Regulon: 477161 targets
